A KEGG organism pathway
Organism: Vibrio gazogenes (Prokaryotes > Bacteria > other Gammaproteobacteria > Vibrio)
The steps and any description are KEGG's general ones. This genome's genes are matched to them by orthology.

## Reactions
* Digalactosylceramide => Galactosylceramide. Digalactosylceramide + H2O <=> Galactosylceramide + D-Galactose (R04019, EC 3.2.1.22). Catalysed by alpha-galactosidase: BSQ33_17320.
* Sulfatide => Galactosylceramide. Sulfatide + H2O <=> Galactosylceramide + Sulfate (R04856, EC 3.1.6.8). Catalysed by arylsulfatase A: BSQ33_06060.
* Glucosylceramide => N-Acylsphingosine. Glucosylceramide + H2O <=> D-Glucose + N-Acylsphingosine (R01498, EC 3.2.1.45). Catalysed by non-lysosomal glucosylceramidase: BSQ33_16595.
* Lactosylceramide => Glucosylceramide. Lactosylceramide + H2O <=> Glucosylceramide + D-Galactose (R03355, EC 3.2.1.23). Catalysed by beta-galactosidase: lacZ (BSQ33_21100).
* Lactosylceramide sulfate => Lactosylceramide. Lactosylceramide sulfate + H2O <=> Lactosylceramide + Sulfate (R12961, EC 3.1.6.8). Catalysed by arylsulfatase A: BSQ33_06060.
* alpha-D-Galactosyl-(1->4)-beta-D-galactosyl-(1->4)-beta-D-glucosyl-(1<->1)-ceramide => Lactosylceramide. alpha-D-Galactosyl-(1->4)-beta-D-galactosyl-(1->4)-beta-D-glucosyl-(1<->1)-ceramide + H2O <=> D-Galactose + Lactosylceramide (R03618, EC 3.2.1.22). Catalysed by alpha-galactosidase: BSQ33_17320.
* D-Glucosylsphingosine => Sphingosine. D-Glucosylsphingosine + H2O <=> D-Glucose + Sphingosine (R13178, EC 3.2.1.45). Catalysed by non-lysosomal glucosylceramidase: BSQ33_16595.

The pathway described above: Sphingolipid metabolism - Vibrio gazogenes
KEGG pathway vga00600
Class: Metabolism > Lipid metabolism
